Regulon: Bostr.3640s0048 targets
Species: Boechera stricta
Database: PlantRegMap
Method: promoter scan with the factor's binding motif, no further support

Genes with the motif in their promoter (278):
Bostr.0124s0026, Bostr.0124s0042, Bostr.0556s0294, Bostr.0556s0462, Bostr.0556s0476, Bostr.0556s0587, Bostr.0556s0632, Bostr.0556s0670, Bostr.0556s0680, Bostr.0556s0774, Bostr.0556s0793, Bostr.0568s0045, Bostr.0568s0073, Bostr.0568s0213, Bostr.0568s0270, Bostr.0568s0306, Bostr.0568s0344, Bostr.0568s0477, Bostr.0568s0478, Bostr.0597s0022, Bostr.0597s0026, Bostr.0597s0057, Bostr.0697s0028, Bostr.10040s0152, Bostr.10040s0191,
Bostr.10040s0293, Bostr.10058s0042, Bostr.10064s0012, Bostr.10064s0013, Bostr.10199s0010, Bostr.10199s0102, Bostr.10199s0103, Bostr.10199s0144, Bostr.10199s0148, Bostr.10273s0254, Bostr.10273s0291, Bostr.1040s0050, Bostr.10689s0020, Bostr.10689s0048, Bostr.10689s0058, Bostr.11568s0043, Bostr.11793s0089, Bostr.12302s0140, Bostr.12659s0168, Bostr.12659s0247, Bostr.12659s0314, Bostr.12659s0348, Bostr.12837s0003, Bostr.13083s0058, Bostr.13129s0039,
Bostr.13129s0149, Bostr.13129s0258, Bostr.13129s0331, Bostr.13158s0004, Bostr.13158s0088, Bostr.13208s0026, Bostr.13208s0045, Bostr.13671s0038, Bostr.14547s0019, Bostr.14547s0022, Bostr.1460s0140, Bostr.1460s0169, Bostr.15654s0091, Bostr.15697s0039, Bostr.15697s0158, Bostr.15697s0184, Bostr.15697s0330, Bostr.15697s0343, Bostr.15697s0388, Bostr.15774s0065, Bostr.15774s0189, Bostr.15774s0232, Bostr.15774s0283, Bostr.18351s0012, Bostr.18351s0054,
Bostr.18351s0098, Bostr.18351s0128, Bostr.18351s0155, Bostr.18351s0173, Bostr.18351s0174, Bostr.18351s0197, Bostr.18351s0226, Bostr.18351s0393, Bostr.18473s0113, Bostr.18473s0365, Bostr.19046s0072, Bostr.19046s0073, Bostr.19424s0298, Bostr.19424s0516, Bostr.19424s0584, Bostr.19424s0643, Bostr.19424s0648, Bostr.19424s0665, Bostr.19424s0692, Bostr.19424s0765, Bostr.19424s0898, Bostr.19424s0931, Bostr.19424s1031, Bostr.19427s0014, Bostr.20055s0029,
Bostr.20055s0041, Bostr.20129s0198, Bostr.20129s0199, Bostr.20129s0454, Bostr.2021s0059, Bostr.2021s0094, Bostr.2021s0099, Bostr.20505s0078, Bostr.20505s0126, Bostr.20903s0108, Bostr.20903s0131, Bostr.2128s0014, Bostr.2128s0035, Bostr.2128s0090, Bostr.2128s0164, Bostr.2199s0043, Bostr.22157s0008, Bostr.22252s0009, Bostr.22252s0024, Bostr.22252s0028, Bostr.22252s0211, Bostr.22252s0220, Bostr.22252s0337, Bostr.22252s0338, Bostr.22252s0339,
Bostr.22252s0364, Bostr.23781s0001, Bostr.23794s0005, Bostr.23794s0023, Bostr.23794s0027, Bostr.23794s0180, Bostr.23794s0224, Bostr.23794s0238, Bostr.23794s0289, Bostr.23794s0290, Bostr.23794s0337, Bostr.23794s0369, Bostr.23794s0430, Bostr.23794s0460, Bostr.23794s0521, Bostr.23794s0522, Bostr.23794s0634, Bostr.23794s0638, Bostr.2385s0001, Bostr.2392s0029, Bostr.24513s0013, Bostr.24513s0042, Bostr.24513s0089, Bostr.24513s0190, Bostr.25219s0044,
Bostr.25219s0103, Bostr.25219s0371, Bostr.25219s0392, Bostr.25375s0037, Bostr.25463s0035, Bostr.25463s0040, Bostr.25463s0135, Bostr.25463s0150, Bostr.25463s0166, Bostr.25463s0411, Bostr.2570s0020, Bostr.2570s0091, Bostr.2570s0111, Bostr.2570s0342, Bostr.25993s0179, Bostr.25993s0229, Bostr.25993s0288, Bostr.25993s0375, Bostr.25993s0391, Bostr.25993s0436, Bostr.25993s0488, Bostr.25993s0541, Bostr.25993s0542, Bostr.2618s0032, Bostr.2618s0043,
Bostr.2618s0044, Bostr.26326s0009, Bostr.26326s0010, Bostr.26326s0017, Bostr.26326s0036, Bostr.26527s0056, Bostr.26527s0171, Bostr.26527s0184, Bostr.26527s0413, Bostr.26527s0455, Bostr.26675s0049, Bostr.26675s0075, Bostr.26675s0100, Bostr.26675s0265, Bostr.26833s0214, Bostr.26833s0333, Bostr.26833s0579, Bostr.26833s0588, Bostr.26833s0853, Bostr.26833s0946, Bostr.26959s0082, Bostr.26959s0403, Bostr.27539s0001, Bostr.27895s0022, Bostr.27895s0031,
Bostr.27895s0045, Bostr.27991s0035, Bostr.27991s0131, Bostr.27991s0193, Bostr.27991s0214, Bostr.27991s0222, Bostr.28794s0033, Bostr.2902s0309, Bostr.29174s0001, Bostr.29223s0069, Bostr.29223s0123, Bostr.29223s0182, Bostr.29827s0052, Bostr.29827s0126, Bostr.29827s0217, Bostr.29827s0241, Bostr.2983s0011, Bostr.2983s0059, Bostr.2983s0068, Bostr.2983s0099, Bostr.2983s0159, Bostr.2983s0182, Bostr.30057s0029, Bostr.30057s0062, Bostr.30275s0009,
Bostr.30275s0360, Bostr.30275s0385, Bostr.30275s0406, Bostr.30275s0434, Bostr.3148s0052, Bostr.3148s0136, Bostr.3288s0061, Bostr.3288s0185, Bostr.3640s0106, Bostr.3640s0107, Bostr.3640s0124, Bostr.3640s0125, Bostr.3751s0013, Bostr.4450s0001, Bostr.4982s0002, Bostr.5022s0020, Bostr.5022s0140, Bostr.5022s0162, Bostr.5325s0066, Bostr.6251s0044, Bostr.6251s0121, Bostr.6864s0174, Bostr.6864s0188, Bostr.6864s0290, Bostr.7128s0545,
Bostr.7128s0559, Bostr.7128s0694, Bostr.7200s0128, Bostr.7200s0198, Bostr.7867s0002, Bostr.7867s0018, Bostr.7867s0019, Bostr.7867s0148, Bostr.7867s0168, Bostr.7867s0195, Bostr.7867s0330, Bostr.7867s0520, Bostr.7867s0740, Bostr.7867s0748, Bostr.7867s0751, Bostr.7867s0924, Bostr.7867s1023, Bostr.7867s1289, Bostr.7867s1319, Bostr.7867s1320, Bostr.7867s1508, Bostr.7867s1626, Bostr.7903s0069, Bostr.7903s0094, Bostr.8169s0005,
Bostr.8819s0088, Bostr.8819s0117, Bostr.8819s0138
